Removal of superoxide radicals

Organism: Brassica napus
Source: Plant Reactome R-BNA-1119403

Inferred computationally, by protein orthology, from the curated rice pathway; names of forms and residue numbers follow that pathway's proteins.

Part of: Reactive oxygen species (ROS) homeostasis

Steps, following the curated links (steps without a link are placed after those that make their inputs):

Reaction 1: Superoxide dismutase cytosol
Reaction: H+ + O2.- -> O2 + H2O2
Compartment: cytosol
Catalysed by: Homologues of copper/zinc superoxide dismutase, superoxide dismutase copper chaperone activity
Where:
  O2.- = superoxide
  Homologues of copper/zinc superoxide dismutase = any of GSBRNA2T00156205001, LOC106411572
Follows, from another pathway: RBOHs generate superoxide from oxygen in plasma membrane (in Generation of superoxide radicals)
Next: step 2

Reaction 2: Catalase cytosol
Reaction: 2 H2O2 -> H2O + O2
Compartment: cytosol
Catalysed by: catalase cytosol
Where:
  catalase cytosol = any of Homologues of OsAPx1 - Cytosolic Ascorbate Peroxidase encoding gene 1-8 (LOC_OS03G17690.1), Homologues of OsAPx4 - Peroxisomal Ascorbate Peroxidase encoding gene 5,8,9 (LOC_OS08G43560.1)
  Homologues of OsAPx1 - Cytosolic Ascorbate Peroxidase encoding gene 1-8 (LOC_OS03G17690.1) = any of GSBRNA2T00018608001, GSBRNA2T00072849001, GSBRNA2T00018112001, GSBRNA2T00072850001
  Homologues of OsAPx4 - Peroxisomal Ascorbate Peroxidase encoding gene 5,8,9 (LOC_OS08G43560.1) = any of GSBRNA2T00150172001, GSBRNA2T00113662001

Reaction 3: Superoxide dismutase mt
Reaction: H+ + O2.- -> O2 + H2O2
Compartment: mitochondrial matrix
Catalysed by: Homologues of superoxide dismutase [mitochondrion]
Where:
  Homologues of superoxide dismutase = any of LOC106452637, GSBRNA2T00060251001, LOC106452722, GSBRNA2T00000352001
Follows, from another pathway: RBOHs generate superoxide from oxygen during respiration in the mitochondria (in Generation of superoxide radicals)

Reaction 4: Superoxide dismutase plastid
Reaction: 2 H+ [plastid stroma] + O2.- [plastid stroma] -> H2O2 [plastid stroma] + O2 [plastid]
Catalysed by: SOD/SODCC [plastid], superoxide dismutase activity (EC 1.15.1.1)
Where:
  SOD/SODCC = any of Homologues of superoxide dismutase, Homologues of copper/zinc superoxide dismutase
Follows, from another pathway: RBOH generate superoxide from oxygen in plastid (in Generation of superoxide radicals)
Leads on, in another pathway, to: Removal of superoxide radicals

Reaction 5: peroxidase (oxidase) activity in extracellular matrix
Reaction: H2O2 + 2 phenolic donor -> 2 phenoxyl radical of a phenolic donor + 2 H2O
Compartment: extracellular region
Catalysed by: Homologues of OsPRX95, peroxidase activity (EC 1.11.1.7)
Where:
  phenoxyl radical of a phenolic donor = phenolic radical donor
  Homologues of OsPRX95 = any of OsPRX95 (GSBRNA2T00135546001), OsPRX95 (LOC106385873), OsPRX95 (GSBRNA2T00151767001), OsPRX95 (LOC106364984), OsPRX95 (LOC106435636), OsPRX95 (LOC125587591), OsPRX95 (LOC106345704)
Follows, from another pathway: peroxidase (ROS generating) activity in extracellular matrix (in Generation of superoxide radicals)

Members (25): GSBRNA2T00000352001, GSBRNA2T00018112001, GSBRNA2T00018608001, GSBRNA2T00045217001, GSBRNA2T00060251001, GSBRNA2T00072849001, GSBRNA2T00072850001, GSBRNA2T00082686001, GSBRNA2T00113662001, GSBRNA2T00127784001, GSBRNA2T00135546001, GSBRNA2T00147418001, GSBRNA2T00150172001, GSBRNA2T00151767001, GSBRNA2T00156205001, LOC106345704, LOC106360530, LOC106364083, LOC106364984, LOC106385873, LOC106411572, LOC106435636, LOC106452637, LOC106452722, LOC125587591